Organism: Ilyomonas limi. Proteins placed by automatic annotation (unreviewed entries).

Sub-pathway: UDP-alpha-D-glucuronate from UDP-alpha-D-glucose
Step 1 of 1: UDP-glucose 6-dehydrogenase (EC 1.1.1.22). Genes: FC093_13995 (A0A4U3KXT3), FC093_02910 (A0A4U3LDG3)
  UDP-alpha-D-glucose + 2 NAD(+) + H2O = UDP-alpha-D-glucuronate + 2 NADH + 3 H(+) [RHEA:23596]

Pathway: UDP-alpha-D-glucuronate biosynthesis (nucleotide-sugar biosynthesis) in Ilyomonas limi.
